RTN4
Organism: Canis lupus familiaris

Receptors in cell-cell communication lists:
1. CNTNAP1: listed by ConnectomeDB2025; inferred from the human pair; PMID 14592966
2. LINGO1: listed by ConnectomeDB2025; inferred from the human pair; PMID 15694322
3. RTN4R: listed by ConnectomeDB2025; inferred from the human pair; PMID 11201742, 15694322
4. RTN4RL1: listed by ConnectomeDB2025; inferred from the human pair; PMID 22133682
5. S1PR2: listed by ConnectomeDB2025; inferred from the human pair; PMID 24453941
6. TNFRSF19: listed by ConnectomeDB2025; inferred from the human pair; PMID 15694322